Target: Bcas3
Organism: Mus musculus (translated from human by orthology)
Evidence: text mining, prediction, high-throughput screens or automatic expansion of pathway diagrams; not curated as such by hand
Identifier: B1AR74

Text-mined or predicted regulation:
Esr1 (Estrogen receptor) induces transcription of Bcas3 [ExTRI, GEREDB, PAZAR, ReMap, DoRothEA confidence B; PMID 16617102, 17505058]
Ar (Androgen receptor) regulates transcription of Bcas3 [HTRIdb, ReMap, DoRothEA confidence D; PMID 20610535]
Fos (Protein c-Fos) regulates transcription of Bcas3 [ENCODE-proximal, PAZAR, DoRothEA confidence D; PMID 20139302]
Tp73 (Tumor protein p73) regulates transcription of Bcas3 [HTRIdb, ReMap, DoRothEA confidence D; PMID 21245298]
Transcription factors without a cited paper, each regulates transcription of Bcas3: Ahr, Arnt, Ascl1, Bmal1, Cdx2, Cebpb, Cebpg, Cebpz, Creb1, Eomes, Esrra, Etv6, Fli1, Fosl2, Foxa2, Foxm1, Foxo1, Gata1, Gata4, Gtf2b, Hif1a, Hoxb13, Hsf1, Junb, Klf3, Mafb, Mafk, Mbd1, Mbd3, Meis1, Ncoa1, Ncoa2, Ncoa3, Nfic, Nme2, Nr2f1, Nr2f2, Nr2f6, Nr3c1, Nr5a2, Onecut1, Pax8, Pgr, Rxra, Setdb1, Six2, Smad1, Sox10, Sox11, Tcf12, Tcf7, Tcf7l2, Tead4, Terf1, Twist1, Zbtb16, Zc3h8, Zfp217, Zfp644, Zkscan1, Znf143, Znf592 [ReMap, DoRothEA confidence D]; Cebpa, Gata2, Hnf4a, Tfap2c, Tp53 [PAZAR, ReMap, DoRothEA confidence B]; Ctcf, E2f1 [ENCODE-proximal, PAZAR, DoRothEA confidence D]; Egr1, Epas1, Ets1, Mitf, Prdm14, Runx1, Sox2, Stat1, Tal1 [PAZAR, DoRothEA confidence D]; Ep300 [ENCODE-distal]; Foxp1 [HOCOMOCO, JASPAR, PAZAR, ReMap, DoRothEA confidence B]; Gata6, Hnf4g, Mef2a [HOCOMOCO, JASPAR, ReMap, DoRothEA confidence C]; Irf3, Maff, Zbtb33 [JASPAR, ReMap, DoRothEA confidence C]; Max, Sp1 [ENCODE-proximal]; Myc, Nfya, Nfyb [ENCODE-proximal, ReMap, DoRothEA confidence D]; Nfe2l1, Sp2 [ARACNe-GTEx, ReMap, DoRothEA confidence C]; Smad4 [HOCOMOCO, ReMap, DoRothEA confidence C]